Organism: Kaistella haifensis DSM 19056. Proteins placed by automatic annotation (unreviewed entries).

Sub-pathway: protein N(6)-(lipoyl)lysine from octanoyl-[acyl-carrier-protein]
Step 1 of 2: lipoyl(octanoyl) transferase (EC 2.3.1.181). Genes: lipB (AP75_10735, A0A246B7X7)
  octanoyl-[ACP] + L-lysyl-[protein] = N(6)-octanoyl-L-lysyl-[protein] + holo-[ACP] + H(+) [RHEA:17665]
Step 2 of 2: lipoyl synthase (EC 2.8.1.8). Genes: lipA (AP75_08390, A0A246B9Z3)
  [[Fe-S] cluster scaffold protein carrying a second [4Fe-4S](2+) cluster] + N(6)-octanoyl-L-lysyl-[protein] + 2 oxidized [2Fe-2S]-[ferredoxin] + 2 S-adenosyl-L-methionine + 4 H(+) = [[Fe-S] cluster scaffold protein] + N(6)-[(R)-dihydrolipoyl]-L-lysyl-[protein] + 4 Fe(3+) + 2 hydrogen sulfide + 2 5'-deoxyadenosine + 2 L-methionine + 2 reduced [2Fe-2S]-[ferredoxin] [RHEA:16585]

Pathway: protein lipoylation via endogenous pathway (protein modification) in Kaistella haifensis DSM 19056.
